Organism: Enemella evansiae. Proteins placed by automatic annotation (unreviewed entries).

Sub-pathway: 3,4-dihydroxybenzoate from 3-dehydroquinate
Step 2 of 2: 3-dehydroshikimate dehydratase (EC 4.2.1.118). Genes: CGZ94_00850 (A0A255GPJ1)
  3-dehydroshikimate = 3,4-dihydroxybenzoate + H2O [RHEA:24848]

Pathway: 3,4-dihydroxybenzoate biosynthesis (aromatic compound metabolism) in Enemella evansiae.
